Pathway: Propanoate metabolism - Candidatus Fokinia solitaria
KEGG pathway fso00640
Organism: Candidatus Fokinia solitaria (Prokaryotes > Bacteria > Alphaproteobacteria > Fokinia)
Genes are placed on KEGG's reference pathway by orthology. The organism may not use every step.
Class: Metabolism > Carbohydrate metabolism

## Reactions
* Propanoyl-CoA => (S)-Methylmalonyl-CoA. ATP + Propanoyl-CoA + HCO3- <=> ADP + Orthophosphate + (S)-Methylmalonyl-CoA (R01859, EC 6.4.1.3). Catalysed by propionyl-CoA carboxylase alpha subunit: Fsol_00195; propionyl-CoA carboxylase beta subunit: Fsol_00198.
* Enzyme N6-(dihydrolipoyl)lysine => Enzyme N6-(lipoyl)lysine. Enzyme N6-(dihydrolipoyl)lysine + NAD+ <=> Enzyme N6-(lipoyl)lysine + NADH + H+ (R07618, EC 1.8.1.4). Catalysed by dihydrolipoyl dehydrogenase: Fsol_00215, Fsol_00635.
* Propanoate <=> Propanoyl phosphate. ATP + Propanoate <=> ADP + Propanoyl phosphate (R01353, EC 2.7.2.1). Catalysed by acetate kinase: Fsol_00463.

## Compounds on the reference map, across all species
Acetyl-CoA; Oxaloacetate; Succinate; Thiamin diphosphate; Malonyl-CoA; Succinyl-CoA; beta-Alanine; Propanoyl-CoA; 2-Oxobutanoate; Glycerone phosphate; Propanoate; (S)-Lactate; 3-Oxopropanoate; (S)-Lactaldehyde; Propanal; Acrylic acid; Methylglyoxal; Propane-1,2-diol; (S)-Methylmalonyl-CoA; Propynoate; Lactoyl-CoA; Propenoyl-CoA; 3-Hydroxypropanoate; (R)-Methylmalonyl-CoA; Methylmalonate; 2-Methylcitrate; beta-Alanyl-CoA; Propanoyl phosphate; (Z)-But-2-ene-1,2,3-tricarboxylate; (2S,3R)-3-Hydroxybutane-1,2,3-tricarboxylate; Hydroxyacetone; 3-Hydroxypropionyl-CoA; Propane-1-ol; Propionyladenylate; 2-Hydroxybutanoic acid; 3-Oxopropionyl-CoA; (S)-Methylmalonate semialdehyde; Enzyme N6-(lipoyl)lysine; Enzyme N6-(dihydrolipoyl)lysine; 2-(alpha-Hydroxypropyl)thiamine diphosphate; Enzyme N6-(S-propyldihydrolipoyl)lysine; 2-Methyl-trans-aconitate

## Related pathways
* Glycolysis / Gluconeogenesis; Citrate cycle (TCA cycle); Glycine, serine and threonine metabolism; Cysteine and methionine metabolism; Valine, leucine and isoleucine degradation; Pyruvate metabolism; Pantothenate and CoA biosynthesis
